Glycerol degradation via glycerol kinase pathway in Rudanella paleaurantiibacter

Class: Polyol metabolism. Proteins placed by automatic annotation (unreviewed entries).

Sub-pathway: sn-glycerol 3-phosphate from glycerol
Step 1 of 1: glycerol kinase (EC 2.7.1.30). Genes: glpK (F5984_24750, A0A7J5TSE6)
  glycerol + ATP = sn-glycerol 3-phosphate + ADP + H(+) [RHEA:21644]
